Ubiquinone biosynthesis in Caballeronia sordidicola

Class: Cofactor biosynthesis. Proteins placed by automatic annotation (unreviewed entries).

Member: chorismate lyase (EC 4.1.3.40). Genes: ubiC (AWB64_00520, A0A158EZ77), ubiC (BSU04_11770, A0A226X6D5), ubiC (PAMC26510_01300, A0A242NAY2)
  chorismate = 4-hydroxybenzoate + pyruvate [RHEA:16505]
Member: 4-hydroxybenzoate polyprenyltransferase (EC 2.5.1.39). Genes: ubiA (AWB64_05883, A0A158IAV4), ubiA (BSU04_45090, A0A226WKU9), ubiA (PAMC26510_35085, A0A242M5U4)
  all-trans-octaprenyl diphosphate + 4-hydroxybenzoate = 4-hydroxy-3-(all-trans-octaprenyl)benzoate + diphosphate [RHEA:27782]
Member: 2-methoxy-6-polyprenyl-1,4-benzoquinol methylase (EC 2.1.1.201); demethylmenaquinone methyltransferase (EC 2.1.1.163). Genes: ubiE (AWB64_00715, A0A158F4I2), ubiE (BSU04_00640, A0A226XB03), ubiE (PAMC26510_34635, A0A242M5K3)
  a 2-methoxy-6-(all-trans-polyprenyl)benzene-1,4-diol + S-adenosyl-L-methionine = a 5-methoxy-2-methyl-3-(all-trans-polyprenyl)benzene-1,4-diol + S-adenosyl-L-homocysteine + H(+) [RHEA:28286]
  a 2-demethylmenaquinol + S-adenosyl-L-methionine = a menaquinol + S-adenosyl-L-homocysteine + H(+) [RHEA:42640]
Member: 4-hydroxy-3-polyprenylbenzoate decarboxylase (EC 4.1.1.98). Genes: ubiD (AWB64_00608, A0A158F088), ubiD (BSU04_44875, A0A226WL79), ubiD (PAMC26510_17775, A0A242MBE0)
  a 4-hydroxy-3-(all-trans-polyprenyl)benzoate + H(+) = a 2-(all-trans-polyprenyl)phenol + CO2 [RHEA:41680]
Member: 3-demethylubiquinol 3-O-methyltransferase (EC 2.1.1.64); 2-polyprenyl-6-hydroxyphenol methylase (EC 2.1.1.222). Genes: ubiG (AWB64_02940, A0A158GJR0), ubiG (BSU04_27660, A0A226WVM1), ubiG (PAMC26510_18305, A0A242MR35)
  a 3-demethylubiquinol + S-adenosyl-L-methionine = a ubiquinol + S-adenosyl-L-homocysteine + H(+) [RHEA:44380]
  a 3-(all-trans-polyprenyl)benzene-1,2-diol + S-adenosyl-L-methionine = a 2-methoxy-6-(all-trans-polyprenyl)phenol + S-adenosyl-L-homocysteine + H(+) [RHEA:31411]
Member: 3-demethoxyubiquinol 3-hydroxylase (EC 1.14.99.60). Genes: coq7 (AWB64_05412, A0A158I4F1), coq7 (BSU04_22560, A0A226WZA3), coq7 (PAMC26510_28100, A0A242MCQ5)
  a 5-methoxy-2-methyl-3-(all-trans-polyprenyl)benzene-1,4-diol + AH2 + O2 = a 3-demethylubiquinol + A + H2O [RHEA:50908]
Other members. Genes: AWB64_00671 (A0A158F375), ubiJ (AWB64_00713, A0A158F5D1), ubiB (AWB64_00712, A0A158F6A6), ubiK (AWB64_00824, A0A158F6B7), AWB64_05937 (A0A158IBX7), ubiK (BSU04_39475, A0A226WPC0), BSU04_16130 (A0A226X286), ubiJ (BSU04_00650, A0A226XAW2), BSU04_00875 (A0A226XB61), ubiB (BSU04_00655, A0A226XCD8), ubiK (PAMC26510_37020, A0A242M4S8), ubiJ (PAMC26510_34645, A0A242M5K1), PAMC26510_34865 (A0A242M5Y8), ubiB (PAMC26510_34650, A0A242M8C7), PAMC26510_15895 (A0A2C9XVE0)
